L-tryptophan biosynthesis in Bacteroides faecium

Class: Amino-acid biosynthesis. Proteins placed by automatic annotation (unreviewed entries).

Sub-pathway: L-tryptophan from chorismate
Step 2 of 5: anthranilate phosphoribosyltransferase (EC 2.4.2.18). Genes: trpD (BacF7301_20565, A0A6H0KT79)
  N-(5-phospho-beta-D-ribosyl)anthranilate + diphosphate = 5-phospho-alpha-D-ribose 1-diphosphate + anthranilate [RHEA:11768]
Step 3 of 5: phosphoribosylanthranilate isomerase (EC 5.3.1.24). Genes: trpF (BacF7301_20575, A0A6H0KTM9)
  N-(5-phospho-beta-D-ribosyl)anthranilate = 1-(2-carboxyphenylamino)-1-deoxy-D-ribulose 5-phosphate [RHEA:21540]
Step 4 of 5: indole-3-glycerol-phosphate synthase (EC 4.1.1.48). Genes: trpC (BacF7301_20570, A0A6H0KSL4)
  1-(2-carboxyphenylamino)-1-deoxy-D-ribulose 5-phosphate + H(+) = (1S,2R)-1-C-(indol-3-yl)glycerol 3-phosphate + CO2 + H2O [RHEA:23476]
Step 5 of 5: tryptophan synthase (EC 4.2.1.20). Genes: BacF7301_13640 (A0A6H0KP12), trpB (BacF7301_20550, A0A6H0KSF9), trpA (BacF7301_20580, A0A6H0KSS8)
  (1S,2R)-1-C-(indol-3-yl)glycerol 3-phosphate + L-serine = D-glyceraldehyde 3-phosphate + L-tryptophan + H2O [RHEA:10532]
